Organism: Pseudomonas vranovensis. Proteins placed by automatic annotation (unreviewed entries).

Sub-pathway: (S)-allantoin from urate
Step 3 of 3: 2-oxo-4-hydroxy-4-carboxy-5-ureidoimidazoline decarboxylase (EC 4.1.1.97). Genes: BHU25_25015 (A0A423CUB2)
  5-hydroxy-2-oxo-4-ureido-2,5-dihydro-1H-imidazole-5-carboxylate + H(+) = (S)-allantoin + CO2 [RHEA:26301]

Pathway: urate degradation (purine metabolism) in Pseudomonas vranovensis.
